Ascorbate and aldarate metabolism - Silvanigrella aquatica
KEGG pathway saqi00053
Organism: Silvanigrella aquatica (Prokaryotes > Bacteria > Bdellovibrionota > Silvanigrella)
Genes are placed on KEGG's reference pathway by orthology. The organism may not use every step.
Class: Metabolism > Carbohydrate metabolism

## Reactions
- D-Glucuronolactone <=> D-Glucarate. D-Glucuronolactone + NAD+ + 2 H2O <=> D-Glucarate + NADH + H+ (R02957, EC 1.2.1.3). Catalysed by aldehyde dehydrogenase (NAD+): AXG55_06150.
- 2,5-Dioxopentanoate <=> 2-Oxoglutarate. 2,5-Dioxopentanoate + NADP+ + H2O <=> 2-Oxoglutarate + NADPH + H+ (R00264, EC 1.2.1.3). Catalysed by aldehyde dehydrogenase (NAD+): AXG55_06150.
- 5-Dehydro-4-deoxy-D-glucarate <=> 2-Hydroxy-3-oxopropanoate + Pyruvate. 5-Dehydro-4-deoxy-D-glucarate <=> Pyruvate + 2-Hydroxy-3-oxopropanoate (R02754, EC 4.1.2.20). Catalysed by 2-dehydro-3-deoxyglucarate aldolase: AXG55_11920.
- 2-Hydroxy-3-oxopropanoate + Pyruvate <=> 2-Dehydro-3-deoxy-D-glucarate (R03277, EC 4.1.2.20). Catalysed by 2-dehydro-3-deoxyglucarate aldolase: AXG55_11920.
